Thiamine diphosphate biosynthesis in Arcobacter acticola

Class: Cofactor biosynthesis. Proteins placed by automatic annotation (unreviewed entries).

Sub-pathway: thiamine diphosphate from thiamine phosphate
Step 1 of 1: thiamine-phosphate kinase (EC 2.7.4.16). Genes: thiL (AACT_0983, A0A6M8EUI6)
  thiamine phosphate + ATP = thiamine diphosphate + ADP [RHEA:15913]

Not placed at a step:
Member: tRNA uracil 4-sulfurtransferase (EC 2.8.1.4). Genes: thiI (AACT_1870, A0A6M8ELR6)
  [ThiI sulfur-carrier protein]-S-sulfanyl-L-cysteine + a uridine in tRNA + 2 reduced [2Fe-2S]-[ferredoxin] + ATP + H(+) = [ThiI sulfur-carrier protein]-L-cysteine + a 4-thiouridine in tRNA + 2 oxidized [2Fe-2S]-[ferredoxin] + AMP + diphosphate [RHEA:24176]
  [ThiS sulfur-carrier protein]-C-terminal Gly-Gly-AMP + S-sulfanyl-L-cysteinyl-[cysteine desulfurase] + AH2 = [ThiS sulfur-carrier protein]-C-terminal-Gly-aminoethanethioate + L-cysteinyl-[cysteine desulfurase] + A + AMP + 2 H(+) [RHEA:43340]
Member: phosphomethylpyrimidine synthase (EC 4.1.99.17). Genes: thiC (AACT_1256, A0A6M8EV60)
  5-amino-1-(5-phospho-beta-D-ribosyl)imidazole + S-adenosyl-L-methionine = 4-amino-2-methyl-5-(phosphooxymethyl)pyrimidine + CO + 5'-deoxyadenosine + formate + L-methionine + 3 H(+) [RHEA:24840]
Member: thiazole synthase (EC 2.8.1.10). Genes: thiG1 (AACT_0304, A0A6M8EKX5), thiG2 (AACT_1258, A0A6M8EVD3)
  [ThiS sulfur-carrier protein]-C-terminal-Gly-aminoethanethioate + 2-iminoacetate + 1-deoxy-D-xylulose 5-phosphate = [ThiS sulfur-carrier protein]-C-terminal Gly-Gly + 2-[(2R,5Z)-2-carboxy-4-methylthiazol-5(2H)-ylidene]ethyl phosphate + 2 H2O + H(+) [RHEA:26297]
Member: aminopyrimidine aminohydrolase (EC 3.5.99.2). Genes: AACT_2231 (A0A6M8ELG8)
  4-amino-5-aminomethyl-2-methylpyrimidine + H2O = 4-amino-5-hydroxymethyl-2-methylpyrimidine + NH4(+) [RHEA:31799]
  thiamine + H2O = 5-(2-hydroxyethyl)-4-methylthiazole + 4-amino-5-hydroxymethyl-2-methylpyrimidine + H(+) [RHEA:17509]
Other members. Genes: thiD (AACT_2297, A0A6M8ELL0)
